1,2-propanediol degradation in Tolumonas osonensis

Class: Polyol metabolism. Proteins placed by automatic annotation (unreviewed entries).

Member: propionate kinase (EC 2.7.2.15). Genes: pduW (HNR75_000505, A0A841GMA9)
  propanoate + ATP = propanoyl phosphate + ADP [RHEA:23148]
Member: phosphate propanoyltransferase (EC 2.3.1.222). Genes: HNR75_000515 (A0A841GMB9)
  propanoyl-CoA + phosphate = propanoyl phosphate + CoA [RHEA:28046]
